Organism: Arthrobacter agilis. Proteins placed by automatic annotation (unreviewed entries).

Member. Genes: CVO76_06150 (A0A2L0UDD3)
  1,2-di-(9Z-octadecenoyl)-sn-glycero-3-cytidine-5'-diphosphate + 1D-myo-inositol 3-phosphate = 1,2-di-(9Z-octadecenoyl)-sn-glycero-3-phospho-(1D-myo-inositol-3-phosphate) + CMP + H(+) [RHEA:61216]
  a CDP-1,2-diacyl-sn-glycerol + 1D-myo-inositol 3-phosphate = a 1,2-diacyl-sn-glycero-3-phospho-(1D-myo-inositol-3-phosphate) + CMP + H(+) [RHEA:60504]

Pathway: phosphatidylinositol phosphate biosynthesis (phospholipid metabolism) in Arthrobacter agilis.
